MapMan bin: RNA biosynthesis > RNA polymerase II-dependent transcription > transcription termination > R-loop removal > type-1A topoisomerase (TOP3b)
Species: Zostera marina
Database: MapMan bin assignment (PLAZA 5.0)
Identifier: 15.3.6.2.3
Parent bin: RNA biosynthesis > RNA polymerase II-dependent transcription > transcription termination > R-loop removal

Genes assigned to this bin (1):
- Zosma04g02600
